Organism: Homo sapiens

Components:
- RIC1 (Guanine nucleotide exchange factor subunit RIC1, UniProt Q4ADV7)
- GTSF1 (Gametocyte-specific factor 1, UniProt Q8WW33)
- RGP1 (RAB6A-GEF complex partner protein 2, UniProt Q92546)

hu.MAP: huMAP3_02154.1
Evidence: machine learning method evidence used in automatic assertion (ECO:0008004)

Complex: Predicted complex GTSF1-RGP1-RIC1
Complex Portal accession: CPX-25580